One subsystem of AGORA2 Pseudomonas psychrophila RGCB 166, a genome-scale metabolic model of Pseudomonas psychrophila RGCB 166, version 2.01: 23 reactions and 21 genes.
Reactions are grouped by the subsystem they have in other AGORA2 strains.

reaction | equation | compartment | EC | gene rule | PMID
5-dehydro-D-gluconate reductase | 5-Dehydro-D-gluconate + H+ + NADPH <-> D-gluconate + NADP+ | cytoplasm | 1.1.1.69 | TU76_RS14595 | -
gluconate 2-dehydrogenase (acceptor) | FAD + D-gluconate -> 2-Dehydro-D-gluconate + FADH2 | cytoplasm | 1.1.99.3 | TU76_RS23050 or TU76_RS23055 or TU76_RS23045 | -
D-Glucono-1,5-lactone lactonohydrolase | Gluconolactone + H2O <-> D-gluconate + H+ | cytoplasm | 3.1.1.17 | TU76_RS00230 or TU76_RS16625 | -
gluconokinase | ATP + D-gluconate -> 6-Phospho-D-gluconate + ADP + H+ | cytoplasm | 2.7.1.12 | TU76_RS12900 | -
6-phosphogluconate dehydratase | 6-Phospho-D-gluconate -> 2-Dehydro-3-deoxy-D-gluconate 6-phosphate + H2O | cytoplasm | 4.2.1.12 | TU76_RS13060 | -
2-dehydro-3-deoxy-D-gluconate-6-phosphate | 2-Dehydro-3-deoxy-D-gluconate 6-phosphate <-> Glyceraldehyde 3-phosphate + Pyruvate | cytoplasm | 4.1.2.14 | TU76_RS12970 and TU76_RS12970 | -
Transaldolase | Glyceraldehyde 3-phosphate + Sedoheptulose 7-phosphate <-> D-Erythrose 4-phosphate + D-Fructose 6-phosphate | cytoplasm | 2.2.1.2 | TU76_RS15060 | -
Sedoheptulose 1,7-bisphosphate D-glyceraldehyde-3-phosphate-lyase | Sedoheptulose 1,7-bisphosphate <-> Dihydroxyacetone phosphate + D-Erythrose 4-phosphate | cytoplasm | 4.1.2.13 | TU76_RS18635 | -
Transketolase | D-Erythrose 4-phosphate + D-xylulose 5-phosphate(2-) <-> D-Fructose 6-phosphate + Glyceraldehyde 3-phosphate | cytoplasm | 2.2.1.1 | TU76_RS18615 | -
Transketolase | alpha-D-Ribose 5-phosphate + D-xylulose 5-phosphate(2-) <-> Glyceraldehyde 3-phosphate + Sedoheptulose 7-phosphate | cytoplasm | 2.2.1.1 | TU76_RS18615 | -
Phosphogluconate Dehydrogenase | 6-Phospho-D-gluconate + NADP+ -> CO2 + NADPH + D-ribulose 5-phosphate(2-) | cytoplasm | 1.1.1.351, 1.1.1.44 | TU76_RS11430 | -
Ribulose 5-Phosphate 3-Epimerase | D-ribulose 5-phosphate(2-) <-> D-xylulose 5-phosphate(2-) | cytoplasm | 5.1.3.1 | TU76_RS19245 | -
Ribose-5-Phosphate Isomerase | alpha-D-Ribose 5-phosphate <-> D-ribulose 5-phosphate(2-) | cytoplasm | 5.3.1.6 | TU76_RS21485 | -
phosphogluconate dehydrogenase, NAD-dependent | 6-Phospho-D-gluconate + NAD+ -> CO2 + NADH + D-ribulose 5-phosphate(2-) | cytoplasm | - | TU76_RS11430 | -
Deoxyribokinase | ATP + 2-deoxy-D-ribose -> 2-deoxy-D-ribose 5-phosphate(2-) + ADP + H+ | cytoplasm | 2.7.1.15 | TU76_RS10415 | -
beta-D-Glucose-6-phosphateNADP+ 1-oxoreductase | beta-D-glucose 6-phosphate + NADP+ <-> 6-phospho-D-glucono-1,5-lactone + H+ + NADPH | cytoplasm | 1.1.1.49 | TU76_RS11425 or TU76_RS12980 | -
Glucose 6-Phosphate Dehydrogenase | D-Glucose 6-phosphate + NADP+ <-> 6-phospho-D-glucono-1,5-lactone + H+ + NADPH | cytoplasm | 1.1.1.363, 1.1.1.49 | TU76_RS11425 or TU76_RS12980 | -
6-Phosphogluconolactonase | 6-phospho-D-glucono-1,5-lactone + H2O -> 6-Phospho-D-gluconate + H+ | cytoplasm | 3.1.1.31 | TU76_RS12975 | -
Glucose dehydrogenase (ubiquinone-8 as acceptor), periplasmatic | D-glucose [periplasm] + H2O [periplasm] + Ubiquinone-8 [cytoplasm] -> D-gluconate [periplasm] + H+ [periplasm] + Ubiquinol-8 [cytoplasm] | several | - | - | -
Ribokinase | ATP + D-ribose -> ADP + H+ + alpha-D-Ribose 5-phosphate | cytoplasm | 2.7.1.15 | TU76_RS10415 | -
Phosphoribosylpyrophosphate Synthetase | ATP + alpha-D-Ribose 5-phosphate <-> AMP + H+ + 5-Phospho-alpha-D-ribose 1-diphosphate | cytoplasm | 2.7.6.1 | TU76_RS06325 | -
L-ribulokinase (L-ribulose) | ATP + L-Ribulose -> ADP + H+ + L-Ribulose 5-phosphate | cytoplasm | 2.7.1.16 | - | -
Xylulokinase | ATP + D-xylulose -> ADP + H+ + D-xylulose 5-phosphate(2-) | cytoplasm | 2.7.1.17 | TU76_RS14265 | -

Subsystem: Pentose phosphate pathway